# EGFR tyrosine kinase inhibitor resistance - Tachyglossus aculeatus (Australian echidna)
KEGG pathway tacu01521
Organism: Tachyglossus aculeatus (Australian echidna) (Eukaryotes > Animals > Mammals > Monotremata)
Derived from the reference map by orthology, which does not show that the pathway is active here.
Only part of this genome's gene assignments is listed here.
Class: Human Diseases > Drug resistance: antineoplastic

## Interactions and regulation (reference wiring, genes placed by orthology)
- Key: -> activation, -| inhibition, => induced expression, =| repressed expression, --- binding, -+- dissociation, ..> indirect effect, -/- lost interaction, ... state change.
- EGF -> EGFR; the complex of ERBB2 + EGFR; the complex of EGFR + ERBB3
- the complex of ERBB2 + EGFR -> JAK1/JAK2; SRC; GAB1; PLCG1/PLCG2; SHC1/SHC2
- SRC -> STAT3 (phosphorylation)
- JAK1/JAK2 -> STAT3 (phosphorylation)
- STAT3 --- STAT3
- GAB1 -> PIK3CB group (PIK3CB, PIK3CD, PIK3CA, PIK3R1, PIK3R2, 119939968 [PIK3R1_2_3])
- PIK3CB group -> Phosphatidylinositol-3,4,5-trisphosphate
- Phosphatidylinositol-3,4,5-trisphosphate -> AKT1/AKT3/AKT2
- AKT1/AKT3/AKT2 -> MTOR (phosphorylation)
- AKT1/AKT3/AKT2 -| BAD; GSK3B; FOXO3 (phosphorylation)
- FOXO3 => BCL2L11
- MTOR -> RPS6KB1/RPS6KB2 (phosphorylation)
- RPS6KB1/RPS6KB2 -> RPS6/119948210 [RP-S6e]
- SHC1/SHC2 -> GRB2
- GRB2 -> SOS1/SOS2
- SOS1/SOS2 -> HRAS/KRAS/NRAS
- HRAS/KRAS/NRAS -> BRAF/RAF1/ARAF
- BRAF/RAF1/ARAF -> MAP2K1/MAP2K2 (phosphorylation)
- MAP2K1/MAP2K2 -> MAPK3 (phosphorylation)
- MAPK3 -| BCL2L11 (phosphorylation)
- BCL2L11 -> BAX
- BCL2L11 -| BCL2L1; BCL2
- BCL2L1 -| BAX
- BCL2 -| BAX
- PLCG1/PLCG2 -> Diacylglycerol
- Diacylglycerol -> PRKCA/PRKCB/PRKCG
- PRKCA/PRKCB/PRKCG -> BRAF/RAF1/ARAF (indirect effect)
- EGFR -> JAK1/JAK2; SRC; GAB1; PLCG1/PLCG2; SHC1/SHC2
- the complex of EGFR + ERBB3 -> JAK1/JAK2; SRC; GAB1; PLCG1/PLCG2; SHC1/SHC2
- TGFA -> EGFR; the complex of ERBB2 + EGFR; the complex of EGFR + ERBB3
- Gefitinib (JP19/USAN/INN) -| EGFR (missing interaction)
- Erlotinib (INN) -| EGFR (missing interaction)
- NRG2 -> the complex of EGFR + ERBB3; the complex of ERBB3 + ERBB2
- the complex of ERBB3 + ERBB2 -> JAK1/JAK2; SRC; GAB1; PLCG1/PLCG2; SHC1/SHC2
- PTEN -| Phosphatidylinositol-3,4,5-trisphosphate (missing interaction)
- HGF -> the complex of MET + ERBB3; MET
- MET -> ERBB3 (phosphorylation)
- MET -> JAK1/JAK2; SRC; GAB1; PLCG1/PLCG2; SHC1/SHC2
- the complex of MET + ERBB3 -> JAK1/JAK2; SRC; GAB1; PLCG1/PLCG2; SHC1/SHC2
- IGF1 -> IGF1R
- IGF1R -> JAK1/JAK2; SRC; GAB1; PLCG1/PLCG2; SHC1/SHC2
- VEGFA -> KDR
- KDR -> JAK1/JAK2; SRC; GAB1; PLCG1/PLCG2; SHC1/SHC2
- PDGFA group (PDGFA, PDGFB, PDGFC, PDGFD) -> PDGFRB/119921810 [PDGFRA]/119943426 [PDGFRA]
- PDGFRB/119921810 [PDGFRA]/119943426 [PDGFRA] -> JAK1/JAK2; SRC; GAB1; PLCG1/PLCG2; SHC1/SHC2
- NF1 -| HRAS/KRAS/NRAS (missing interaction)
- GAS6 -> AXL
- AXL -> JAK1/JAK2; SRC; GAB1; PLCG1/PLCG2; SHC1/SHC2
- IL6 -> IL6R
- IL6R -> JAK1/JAK2; SRC; GAB1; PLCG1/PLCG2; SHC1/SHC2
- FGFR2 -> JAK1/JAK2; SRC; GAB1; PLCG1/PLCG2; SHC1/SHC2

## Genes
- PIK3CB (119925316): phosphatidylinositol-4,5-bisphosphate 3-kinase catalytic subunit alpha/beta/delta [K00922; EC 2.7.1.153]
- PIK3CD (119928657): phosphatidylinositol-4,5-bisphosphate 3-kinase catalytic subunit alpha/beta/delta [K00922; EC 2.7.1.153]
- PIK3CA (119950473): phosphatidylinositol-4,5-bisphosphate 3-kinase catalytic subunit alpha/beta/delta [K00922; EC 2.7.1.153]
- PTEN (119925457): phosphatidylinositol-3,4,5-trisphosphate 3-phosphatase and dual-specificity protein phosphatase PTEN [K01110; EC 3.1.3.16, 3.1.3.48, 3.1.3.67]
- PLCG1 (119931346): phosphatidylinositol phospholipase C, gamma-1 [K01116; EC 3.1.4.11]
- BAD (119943754): Bcl-2-antagonist of cell death [K02158]
- BAX (119933361): apoptosis regulator BAX [K02159]
- BCL2 (119948810): apoptosis regulator Bcl-2 [K02161]
- 119939968: phosphoinositide-3-kinase regulatory subunit alpha/beta/delta [K02649]
- PIK3R1 (119944606): phosphoinositide-3-kinase regulatory subunit alpha/beta/delta [K02649]
- PIK3R2 (119950141): phosphoinositide-3-kinase regulatory subunit alpha/beta/delta [K02649]
- PRKCA (119937530): classical protein kinase C alpha type [K02677; EC 2.7.11.13]
- HRAS (119943939): GTPase HRas [K02833]
- 119948210: small subunit ribosomal protein S6e [K02991]
- RPS6 (119949557): small subunit ribosomal protein S6e [K02991]
- GSK3B (119938249): glycogen synthase kinase 3 beta [K03083; EC 2.7.11.26]
- SOS1 (119919742): son of sevenless [K03099]
- SOS2 (119936718): son of sevenless [K03099]
- EIF4E2 (119924659): translation initiation factor 4E [K03259]
- EIF4E (119947673): translation initiation factor 4E [K03259]
- EIF4E1B (119949224): translation initiation factor 4E [K03259]
- EGF (119935692): epidermal growth factor [K04357]
- PDGFA (119942594): platelet-derived growth factor subunit A [K04359]
- EGFR (119940123): epidermal growth factor receptor [K04361; EC 2.7.10.1]
- 119921810: LOW QUALITY PROTEIN: platelet-derived growth factor receptor alpha-like [K04363; EC 2.7.10.1]
- 119943426: LOW QUALITY PROTEIN: platelet-derived growth factor receptor alpha-like [K04363; EC 2.7.10.1]
- GRB2 (119921987): growth factor receptor-bound protein 2 [K04364]
- BRAF (119933004): B-Raf proto-oncogene serine/threonine-protein kinase [K04365; EC 2.7.11.1]
- RAF1 (119950321): RAF proto-oncogene serine/threonine-protein kinase [K04366; EC 2.7.11.1]
- MAP2K1 (119946061): mitogen-activated protein kinase kinase 1 [K04368; EC 2.7.12.2]
- MAP2K2 (119949207): mitogen-activated protein kinase kinase 2 [K04369; EC 2.7.12.2]
- MAPK3 (119942057): mitogen-activated protein kinase 1/3 [K04371; EC 2.7.11.24]
- JAK2 (119947924): Janus kinase 2 [K04447; EC 2.7.10.2]
- AKT1 (119920101): RAC serine/threonine-protein kinase [K04456; EC 2.7.11.1]
- AKT3 (119940742): RAC serine/threonine-protein kinase [K04456; EC 2.7.11.1]
- AKT2 (119945990): RAC serine/threonine-protein kinase [K04456; EC 2.7.11.1]
- BCL2L1 (119931667): Bcl-2-like 1 (apoptosis regulator Bcl-X) [K04570]
- RPS6KB1 (119939109): ribosomal protein S6 kinase beta [K04688; EC 2.7.11.1]
- RPS6KB2 (119943361): ribosomal protein S6 kinase beta [K04688; EC 2.7.11.1]
- STAT3 (119934013): signal transducer and activator of transcription 3 [K04692]
- IL6R (119947363): interleukin 6 receptor [K05055]
- ERBB2 (119934245): receptor tyrosine-protein kinase erbB-2 [K05083; EC 2.7.10.1]
- ERBB3 (119933095): receptor tyrosine-protein kinase erbB-3 [K05084; EC 2.7.10.1]
- IGF1R (119928193): insulin-like growth factor 1 receptor [K05087; EC 2.7.10.1]
- PDGFRB (119950176): platelet-derived growth factor receptor beta [K05089; EC 2.7.10.1]
- FGFR2 (119938533): fibroblast growth factor receptor 2 [K05093; EC 2.7.10.1]
- KDR (119947676): kinase insert domain protein receptor [K05098; EC 2.7.10.1]
- MET (119933077): proto-oncogene tyrosine-protein kinase Met [K05099; EC 2.7.10.1]
- AXL (119946073): AXL receptor tyrosine kinase [K05115; EC 2.7.10.1]
- IL6 (119922828): interleukin 6 [K05405]
- VEGFA (119940688): vascular endothelial growth factor A [K05448]
- PDGFC (119935805): platelet derived growth factor C/D [K05450]
- PDGFD (119941367): platelet derived growth factor C/D [K05450]
- NRG2 (119949411): neuregulin 2 [K05456]
- IGF1 (119937123): insulin-like growth factor 1 [K05459]
- HGF (119920951): hepatocyte growth factor [K05460]
- GAS6 (119941448): growth arrest-specific 6 [K05464]
- SRC (119931526): tyrosine-protein kinase Src [K05704; EC 2.7.10.2]
- PLCG2 (119934772): phosphatidylinositol phospholipase C, gamma-2 [K05859; EC 3.1.4.11]
- SHC1 (119947308): SHC-transforming protein 1 [K06279]
- MTOR (119928157): serine/threonine-protein kinase mTOR [K07203; EC 2.7.11.1]
- KRAS (119948840): GTPase KRas [K07827]
- NRAS (119930533): GTPase NRas [K07828]
- NF1 (119939126): neurofibromin 1 [K08052]
- TGFA (119928651): transforming growth factor, alpha [K08774]
- ARAF (119929470): A-Raf proto-oncogene serine/threonine-protein kinase [K08845; EC 2.7.11.1]
- FOXO3 (119940596): forkhead box protein O3 [K09408]
- GAB1 (119935592): GRB2-associated-binding protein 1 [K09593]
- JAK1 (119933728): Janus kinase 1 [K11217; EC 2.7.10.2]
- BCL2L11 (119944659): Bcl-2-like protein 11 [K16341]
- PDGFB (119937185): platelet-derived growth factor subunit B [K17386]
- SHC2 (119950507): SHC-transforming protein 2 [K17447]
- PRKCB (119941816): classical protein kinase C beta type [K19662; EC 2.7.11.13]
- PRKCG (119933556): classical protein kinase C gamma type [K19663; EC 2.7.11.13]
